Organism: Mus musculus (translated from human by orthology)

Regulation collected from pathway and interaction resources:
Signalling regulators without a cited paper, each activates [this gene product]: Akt1, Pak1 [Wang]
Foxa1 (Hepatocyte nuclear factor 3-alpha) regulates transcription of [this gene product] [PAZAR, ReMap, DoRothEA confidence B; PMID 21572391]
Foxp3 (Forkhead box protein P3) regulates transcription of [this gene product] [HTRIdb; PMID 20554955]
Binding partners, no direction known: Exosc8 [HPRD, SPIKE; PMID 15231747, 17145710]

Target: Foxn3
Identifier: Q499D0
Protein name: Forkhead box protein N3